A KEGG organism pathway
Organism: Agrobacterium sp. 33MFTa1.1 (Prokaryotes > Bacteria > Alphaproteobacteria > Agrobacterium)
Derived from the reference map by orthology, which does not show that the pathway is active here.

Reactions
  1D-myo-Inositol 3-phosphate => myo-Inositol. 1D-myo-Inositol 3-phosphate + H2O <=> myo-Inositol + Orthophosphate (R01187, EC 3.1.3.25). Catalysed by myo-inositol-1(or 4)-monophosphatase: EYD00_20595, EYD00_17180, EYD00_22850, EYD00_20645, EYD00_01710.
  Inositol 1-phosphate => myo-Inositol. Inositol 1-phosphate + H2O <=> myo-Inositol + Orthophosphate (R01185, EC 3.1.3.25). Catalysed by myo-inositol-1(or 4)-monophosphatase: EYD00_20595, EYD00_17180, EYD00_22850, EYD00_20645, EYD00_01710.
  myo-Inositol <=> 2,4,6/3,5-Pentahydroxycyclohexanone. myo-Inositol + NAD+ <=> 2,4,6/3,5-Pentahydroxycyclohexanone + NADH + H+ (R01183, EC 1.1.1.18). Catalysed by myo-inositol 2-dehydrogenase / D-chiro-inositol 1-dehydrogenase: iolG (EYD00_19350), EYD00_14720.
  2,4,6/3,5-Pentahydroxycyclohexanone <=> 3D-3,5/4-Trihydroxycyclohexane-1,2-dione. 2,4,6/3,5-Pentahydroxycyclohexanone <=> 3D-3,5/4-Trihydroxycyclohexane-1,2-dione + H2O (R02782, EC 4.2.1.44). Catalysed by inosose dehydratase: iolE (EYD00_14925), EYD00_19090.
  3D-3,5/4-Trihydroxycyclohexane-1,2-dione => 5-Deoxy-D-glucuronate. 3D-3,5/4-Trihydroxycyclohexane-1,2-dione + H2O <=> 5-Deoxy-D-glucuronate (R08603, EC 3.7.1.22). Catalysed by 3D-(3,5/4)-trihydroxycyclohexane-1,2-dione acylhydrolase (decyclizing): iolD (EYD00_14920).
  5-Deoxy-D-glucuronate <=> 2-Deoxy-5-keto-D-gluconic acid (R08503, EC 5.3.1.30). Catalysed by 5-deoxy-glucuronate isomerase: iolB (EYD00_14930).
  2-Deoxy-5-keto-D-gluconic acid => 2-Deoxy-5-keto-D-gluconic acid 6-phosphate. 2-Deoxy-5-keto-D-gluconic acid + ATP <=> 2-Deoxy-5-keto-D-gluconic acid 6-phosphate + ADP (R05661, EC 2.7.1.92). Catalysed by 5-dehydro-2-deoxygluconokinase: iolC (EYD00_14915).
  3-Oxopropanoate => Acetyl-CoA. 3-Oxopropanoate + CoA + NAD+ <=> Acetyl-CoA + CO2 + NADH + H+ (R00705, EC 1.2.1.18, 1.2.1.27). Catalysed by malonate-semialdehyde dehydrogenase (acetylating) / methylmalonate-semialdehyde dehydrogenase: EYD00_13250.
  3-Oxopropanoate => Acetyl-CoA. 3-Oxopropanoate + CoA + NADP+ <=> Acetyl-CoA + CO2 + NADPH + H+ (R00706, EC 1.2.1.18). Catalysed by malonate-semialdehyde dehydrogenase (acetylating) / methylmalonate-semialdehyde dehydrogenase: EYD00_13250.
  Glycerone phosphate => D-Glyceraldehyde 3-phosphate. D-Glyceraldehyde 3-phosphate <=> Glycerone phosphate (R01015, EC 5.3.1.1). Catalysed by triosephosphate isomerase (TIM): EYD00_06175.
  myo-Inositol 4-phosphate => myo-Inositol. myo-Inositol 4-phosphate + H2O <=> myo-Inositol + Orthophosphate (R01186, EC 3.1.3.25). Catalysed by myo-inositol-1(or 4)-monophosphatase: EYD00_20595, EYD00_17180, EYD00_22850, EYD00_20645, EYD00_01710.
  1D-chiro-Inositol <=> 1-Keto-D-chiro-inositol. 1D-chiro-Inositol + NAD+ <=> 1-Keto-D-chiro-inositol + NADH + H+ (R09951, EC 1.1.1.369). Catalysed by myo-inositol 2-dehydrogenase / D-chiro-inositol 1-dehydrogenase: iolG, EYD00_14720.
  1-Keto-D-chiro-inositol <=> 2,4,6/3,5-Pentahydroxycyclohexanone (R09952, EC 5.3.99.11). Catalysed by 2-keto-myo-inositol isomerase: EYD00_14715.

Compounds on the reference map, across all species
Acetyl-CoA; D-Glucose 6-phosphate; Glycerone phosphate; D-Glyceraldehyde 3-phosphate; myo-Inositol; D-Glucuronate; 3-Oxopropanoate; D-Tagaturonate; 1,2-Diacyl-sn-glycerol; 2,4,6/3,5-Pentahydroxycyclohexanone; Inositol 1-phosphate; 1-Phosphatidyl-D-myo-inositol; Phytic acid; 1D-myo-Inositol 1,4-bisphosphate; 1D-myo-Inositol 1,3,4-trisphosphate; D-myo-Inositol 1,4,5-trisphosphate; 1D-myo-Inositol 1,3,4,5-tetrakisphosphate; 1-Phosphatidyl-1D-myo-inositol 4-phosphate; 1D-myo-Inositol 1,3,4,5,6-pentakisphosphate; myo-Inositol 4-phosphate; D-Bornesitol; L-Bornesitol; 1D-myo-Inositol 3-phosphate; D-myo-Inositol 1,3-bisphosphate; D-myo-Inositol 3,4-bisphosphate; 3D-3,5/4-Trihydroxycyclohexane-1,2-dione; 1D-myo-Inositol 1,3,4,6-tetrakisphosphate; 1D-myo-Inositol 3,4,5,6-tetrakisphosphate; 1-Phosphatidyl-1D-myo-inositol 3-phosphate; D-myo-Inositol 1,2,4,5,6-pentakisphosphate; Inositol 1,2,3,5,6-pentakisphosphate; 1-Phosphatidyl-D-myo-inositol 4,5-bisphosphate; Phosphatidylinositol-3,4,5-trisphosphate; scyllo-Inositol; 2-Deoxy-5-keto-D-gluconic acid; 2-Deoxy-5-keto-D-gluconic acid 6-phosphate; 1-Phosphatidyl-1D-myo-inositol 3,4-bisphosphate; 1D-myo-Inositol 1,4,5,6-tetrakisphosphate; 1-Phosphatidyl-1D-myo-inositol 3,5-bisphosphate; 1-Phosphatidyl-1D-myo-inositol 5-phosphate; 5-Deoxy-D-glucuronate; CDP-1L-myo-inositol; Bis(1L-myo-inositol)-3,1'-phosphate 1-phosphate; 1D-chiro-Inositol; 1-Keto-D-chiro-inositol; 3-Dehydro-scyllo-inosose; 5-Dehydro-L-gluconate

The pathway described above: Inositol phosphate metabolism - Agrobacterium sp. 33MFTa1.1
KEGG pathway agt00562
Class: Metabolism > Carbohydrate metabolism

Related pathways
  Glycolysis / Gluconeogenesis; Citrate cycle (TCA cycle); Pentose and glucuronate interconversions; Glycerophospholipid metabolism
